# L484_001767 targets

Organism: Morus notabilis
Source: PlantRegMap
Method: promoter scan with the factor's binding motif, no further support

Genes with the motif in their promoter (521):
CTD, Cyanogenic, L484_000021, L484_000033, L484_000058, L484_000143, L484_000146, L484_000181, L484_000343, L484_000453, L484_000459, L484_000535, L484_000541, L484_000571, L484_000581, L484_000666, L484_000675, L484_000681, L484_000692, L484_000841, L484_000859, L484_000918, L484_000938, L484_001107, L484_001128,
L484_001146, L484_001231, L484_001292, L484_001311, L484_001397, L484_001398, L484_001402, L484_001444, L484_001453, L484_001487, L484_001497, L484_001551, L484_001588, L484_001777, L484_001845, L484_001846, L484_001868, L484_001926, L484_001994, L484_001995, L484_002217, L484_002325, L484_002531, L484_002557, L484_002632,
L484_002642, L484_002672, L484_002685, L484_002733, L484_002739, L484_002762, L484_002763, L484_002947, L484_003016, L484_003032, L484_003042, L484_003064, L484_003098, L484_003148, L484_003163, L484_003179, L484_003280, L484_003509, L484_003540, L484_003625, L484_003637, L484_003721, L484_003761, L484_003828, L484_003848,
L484_004016, L484_004163, L484_004234, L484_004298, L484_004375, L484_004634, L484_004674, L484_004716, L484_004723, L484_004764, L484_004778, L484_004869, L484_004968, L484_004974, L484_004975, L484_004991, L484_004992, L484_005049, L484_005084, L484_005145, L484_005150, L484_005186, L484_005208, L484_005210, L484_005241,
L484_005248, L484_005286, L484_005355, L484_005386, L484_005388, L484_005395, L484_005404, L484_005468, L484_005478, L484_005547, L484_005602, L484_005603, L484_005651, L484_005654, L484_005690, L484_005739, L484_005856, L484_005922, L484_005995, L484_005998, L484_006001, L484_006002, L484_006019, L484_006074, L484_006145,
L484_006292, L484_006391, L484_006396, L484_006515, L484_006584, L484_006638, L484_006653, L484_006657, L484_006706, L484_006707, L484_006739, L484_006741, L484_006805, L484_006849, L484_006973, L484_007036, L484_007121, L484_007157, L484_007172, L484_007257, L484_007271, L484_007455, L484_007509, L484_007564, L484_007610,
L484_007612, L484_007641, L484_007648, L484_007708, L484_007863, L484_007962, L484_008165, L484_008256, L484_008310, L484_008315, L484_008316, L484_008317, L484_008318, L484_008342, L484_008393, L484_008439, L484_008567, L484_008592, L484_008620, L484_008654, L484_008753, L484_008764, L484_008918, L484_008951, L484_009015,
L484_009129, L484_009209, L484_009289, L484_009305, L484_009337, L484_009449, L484_009453, L484_009635, L484_009705, L484_009752, L484_009870, L484_009985, L484_010011, L484_010017, L484_010248, L484_010252, L484_010285, L484_010286, L484_010318, L484_010332, L484_010589, L484_010605, L484_010643, L484_010656, L484_010687,
L484_010734, L484_010780, L484_010838, L484_010895, L484_010904, L484_010913, L484_010916, L484_010963, L484_010979, L484_011001, L484_011012, L484_011083, L484_011095, L484_011148, L484_011191, L484_011243, L484_011317, L484_011343, L484_011481, L484_011495, L484_011528, L484_011565, L484_011570, L484_011660, L484_011701,
L484_011892, L484_011933, L484_011936, L484_011957, L484_011981, L484_012027, L484_012106, L484_012214, L484_012250, L484_012270, L484_012428, L484_012529, L484_012543, L484_012565, L484_012566, L484_012609, L484_012687, L484_012745, L484_012759, L484_012836, L484_012916, L484_012926, L484_012946, L484_013226, L484_013235,
L484_013255, L484_013287, L484_013334, L484_013337, L484_013363, L484_013421, L484_013481, L484_013553, L484_013555, L484_013569, L484_013774, L484_013775, L484_013853, L484_013900, L484_014058, L484_014076, L484_014084, L484_014096, L484_014276, L484_014335, L484_014389, L484_014569, L484_014669, L484_014772, L484_014775,
L484_014891, L484_014914, L484_015049, L484_015050, L484_015083, L484_015128, L484_015338, L484_015425, L484_015489, L484_015517, L484_015628, L484_015794, L484_015879, L484_015902, L484_015958, L484_015978, L484_016028, L484_016056, L484_016094, L484_016117, L484_016162, L484_016208, L484_016309, L484_016359, L484_016454,
L484_016455, L484_016463, L484_016486, L484_016549, L484_016554, L484_016580, L484_016651, L484_016673, L484_016687, L484_016811, L484_016931, L484_016966, L484_017022, L484_017089, L484_017104, L484_017204, L484_017210, L484_017230, L484_017244, L484_017289, L484_017326, L484_017405, L484_017480, L484_017518, L484_017689,
L484_017733, L484_017736, L484_017756, L484_017789, L484_017841, L484_017925, L484_017995, L484_018292, L484_018365, L484_018608, L484_018784, L484_018835, L484_018883, L484_018922, L484_018925, L484_018966, L484_018968, L484_019006, L484_019125, L484_019134, L484_019166, L484_019197, L484_019198, L484_019214, L484_019284,
L484_019297, L484_019323, L484_019456, L484_019547, L484_019555, L484_019621, L484_019727, L484_019762, L484_019867, L484_020006, L484_020009, L484_020045, L484_020129, L484_020292, L484_020293, L484_020418, L484_020544, L484_020907, L484_020956, L484_020997, L484_021050, L484_021141, L484_021155, L484_021276, L484_021280,
L484_021326, L484_021351, L484_021355, L484_021401, L484_021515, L484_021570, L484_021579, L484_021653, L484_021682, L484_021699, L484_021743, L484_021758, L484_021788, L484_021851, L484_021861, L484_021961, L484_022021, L484_022118, L484_022119, L484_022247, L484_022279, L484_022319, L484_022323, L484_022324, L484_022371,
L484_022432, L484_022459, L484_022460, L484_022538, L484_022583, L484_022621, L484_022682, L484_022752, L484_022784, L484_022897, L484_022935, L484_023013, L484_023019, L484_023081, L484_023082, L484_023090, L484_023141, L484_023180, L484_023210, L484_023213, L484_023227, L484_023269, L484_023546, L484_023649, L484_023710,
L484_023718, L484_023752, L484_023755, L484_023758, L484_023952, L484_023977, L484_024145, L484_024247, L484_024296, L484_024320, L484_024363, L484_024379, L484_024439, L484_024563, L484_024629, L484_024659, L484_024677, L484_024712, L484_024889, L484_024891, L484_024905, L484_024910, L484_024980, L484_025019, L484_025045,
L484_025174, L484_025175, L484_025238, L484_025268, L484_025286, L484_025304, L484_025425, L484_025549, L484_025623, L484_025624, L484_025658, L484_025663, L484_025671, L484_025730, L484_025794, L484_025811, L484_025865, L484_025944, L484_025997, L484_026049, L484_026050, L484_026064, L484_026161, L484_026189, L484_026192,
L484_026207, L484_026270, L484_026295, L484_026328, L484_026337, L484_026354, L484_026367, L484_026382, L484_026383, L484_026390, L484_026392, L484_026466, L484_026627, L484_026693, L484_026734, L484_026811, L484_026820, L484_026847, L484_026876, L484_026960, L484_026978, L484_027065, L484_027133, L484_027197, L484_027223,
L484_027347, L484_027350, L484_027370, L484_027556, L484_027607, L484_027618, L484_027631, L484_027656, L484_027694, L484_027759, L484_027764, L484_027790, L484_027905, L484_027942, L484_027952, L484_028082, L484_028083, L484_028086, Putative, Retrovirus-related, Valine--tRNA
